Gut microbiome atlas model msp_0365, a genome-scale metabolic model of unclassified Lachnospiraceae (metagenomic species pangenome msp_0365): subsystems with one or two reactions
The model file names no subsystems; reactions are grouped by the subsystem or pathway that their identifiers have in BiGG, VMH, KEGG or MetaCyc, so a group may be only a fragment of its pathway.

(aminomethyl)phosphonate degradation
- H2O + PPi -> 2 Phosphate + 2 H+ in the cytosol. Pyrophosphate phosphohydrolase (EC 3.6.1.1), no gene assigned.

superoxide radicals degradation
- 2 O2- -> O2 + H2O2 in the cytosol. Superoxide:superoxide oxidoreductase (EC 1.15.1.1), no gene assigned.

D-Alanine metabolism
- L-Alanine <-> D-Alanine in the cytosol. L-Alanine racemase (EC 5.1.1.1), no gene assigned.
- ATP + 2 D-Alanine -> ADP + Phosphate + H+ + Ala-Ala in the cytosol. D-AlanineD-Alanine ligase (ADP-forming) (EC 6.3.2.4), no gene assigned.

Synthesis and degradation of ketone bodies
- HMG-CoA <-> Acetyl-CoA + Acetoacetate in the cytosol. (S)-3-Hydroxy-3-methylglutaryl-CoA acetoacetate-lyase (EC 4.1.3.4), no gene assigned.
- Succinyl-CoA + Acetoacetate <-> Succinate + Acetoacetyl-CoA in the cytosol. Succinyl-CoA:3-oxo-acid CoA-transferase (EC 2.8.3.5), no gene assigned.

superpathway of chorismate metabolism
- H2O + GTP -> Formate + H+ + 7,8-Dihydroneopterin 3'-triphosphate in the cytosol. GTP 7,8-8,9-dihydrolase (EC 3.5.4.16), no gene assigned.

S-methyl-5-thio-alpha-D-ribose 1-phosphate degradation II
- MTTL + O-Acetyl-L-homoserine -> Acetate + L-Methionine + H+ in the cytosol. O-Acetyl-L-homoserine acetate-lyase (adding methanethiol) (EC 2.5.1.49, 4.2.99.10), no gene assigned.

glycerol degradation V
- Phosphoenolpyruvate + Glycerone -> Pyruvate + Glycerone-phosphate in the cytosol. Phosphoenolpyruvate:glycerone phosphotransferase (EC 2.7.1.121), no gene assigned.

Carbon fixation in photosynthetic organisms
- D-fructose-6-phosphate + Glyceraldehyde3-phosphate <-> D-Xylulose5-phosphate + D-Erythrose4-phosphate in the cytosol. D-Fructose 6-phosphate:D-glyceraldehyde-3-phosphate glycolaldehyde (EC 2.2.1.1), no gene assigned.
- Sedoheptulose 1,7-bisphosphate <-> Glycerone-phosphate + D-Erythrose4-phosphate in the cytosol. Sedoheptulose 1,7-bisphosphate D-glyceraldehyde-3-phosphate-lyase (EC 4.1.2.13), no gene assigned.

Biotin metabolism
- PPi + Biotinyl-5-AMP -> ATP + H+ + BIOT in the cytosol. Biotin:CoA ligase (AMP-forming) (EC 6.2.1.11, 6.3.4.9, 6.3.4.10, 6.3.4.11, 6.3.4.15), no gene assigned.
- Biotinyl-5-AMP + Apo-[carboxylase] -> AMP + Holo-[carboxylase] in the cytosol. Biotinyl-5'-AMP:apo-[carboxylase] ligase (AMP-forming) (EC 6.3.4.9, 6.3.4.10, 6.3.4.11, 6.3.4.15), no gene assigned.

Fatty acid elongation
- CoA + 3-Oxohexanoyl-CoA -> Acetyl-CoA + Butyryl-CoA in the cytosol. Acetyl-CoA:acetyl-CoA C-acetyltransferase (EC 2.3.1.9, 2.3.1.16), no gene assigned.

Inositol phosphate metabolism
- H2O + Inositol 1-phosphate -> Phosphate + H+ + L-Inositol in the cytosol. myo-Inositol 1-phosphate phosphahydrolase (EC 3.1.3.25), no gene assigned.
- H2O + Inositol 4-phosphate -> Phosphate + H+ + L-Inositol in the cytosol. myo-Inositol 4-phosphate phosphahydrolase (EC 3.1.3.25), no gene assigned.

Toluene degradation
- H2O + NAD + p-Hydroxybenzaldehyde -> NADH + 2 H+ + 4-Hydroxybenzoate in the cytosol. 4-hydroxybenzaldehyde:NAD+ oxidoreductase (EC 1.2.1.28, 1.2.1.64, 1.2.1.67), no gene assigned.

succinoglycan biosynthesis
- UDP-galactose + Undecaprenylphosphate <-> UMP + alpha-D-Galactosyl-diphosphoundecaprenol in the cytosol. UDP galactose:undecaprenyl-phosphate galactose phosphotransferase (EC 2.7.8.6), no gene assigned.

sedoheptulose bisphosphate bypass
- ATP + Sedoheptulose7-phosphate -> ADP + Sedoheptulose 1,7-bisphosphate in the cytosol. ATP:Sedoheptulose 7-phosphate 1-phosphotransferase (EC 2.7.1.11), no gene assigned.

L-lysine biosynthesis I
- Pyruvate + L-Aspartate4-semialdehyde -> 2 H2O + H+ + Dihydrodipicolinate in the cytosol. L-Aspartate-4-semialdehyde hydro-lyase (adding pyruvate and (EC 4.2.1.52), no gene assigned.

C5-Branched dibasic acid metabolism
- Succinyl-CoA + Itaconate <-> Succinate + Itaconyl-CoA in the cytosol. Succinyl-CoA:citramalate CoA-transferase (EC 2.8.3.7), no gene assigned.

L-valine degradation I
- FADH2 + Methacrylyl-CoA -> FAD + Isobutyryl-CoA in the cytosol. 2-Methylpropanoyl-CoA:(acceptor) 2,3-oxidoreductase (EC 1.3.99.3, 1.3.99.12), no gene assigned.

Penicillin and cephalosporin biosynthesis
- H2O + Cephalosporin C -> Acetate + H+ + Deacetylcephalosporin C in the cytosol. Cephalosporin-C acetylhdrolase (EC 3.1.1.41), no gene assigned.

superpathway of seleno-compound metabolism
- O-Acetyl-L-serine + Selenide <-> Acetate + H+ + Selenocysteine in the cytosol. O3-Acetyl-L-serine acetate-lyase (adding hydrogen sulfide) (EC 2.5.1.47), no gene assigned.

D-Arginine and D-ornithine metabolism
- H2O + NADP + 2,4-Diaminopentanoate <-> NADPH + NH3 + H+ + 2-Amino-4-oxopentanoate in the cytosol. D-threo-2,4-diaminopentanoate:NADP+ oxidoreductase(phosphorylating) (EC 1.2.1.12, 1.4.1.12), no gene assigned.

lactose degradation II
- H2O + 3-Ketolactose -> beta-D-Glucose + 3-Keto-beta-D-galactose in the cytosol. 3-Ketolactose galactohydrolase (EC 3.2.1.23), no gene assigned.

Tyrosine metabolism
- NADH + H+ + 3,4-Dihydroxymandelaldehyde -> NAD + 3,4-Dihydroxyphenylethyleneglycol in the cytosol. 3,4-Dihydroxyphenylethyleneglycol:NAD+ oxidoreductase (EC 1.1.1.1), no gene assigned.

Chlorocyclohexane and chlorobenzene degradation
- H2O + Chloroacetic acid <-> H+ + Cl- + Glycolate in the cytosol. Chloroacetic acid halidohydrolase (EC 3.8.1.2, 3.8.1.3), no gene assigned.

Styrene degradation
- Acetate + Lactoyl-CoA <-> Acetyl-CoA + L-Lactate in the cytosol. rxn03798 (EC 2.8.3.1), no gene assigned.

acetyl-CoA fermentation to butanoate II
- NADPH + H+ + Acetoacetyl-CoA -> NADP + 3-Hydroxybutanoyl-CoA in the cytosol. (S)-3-Hydroxybutanoyl-CoA:NADP+ oxidoreductase (EC 1.1.1.157), no gene assigned.

Lipopolysaccharide biosynthesis
- Sedoheptulose7-phosphate <-> D-Glycero-D-manno-heptose7-phosphate in the cytosol. sedoheptulose 7-phosphate isomerase (EC 5.-.-.-), no gene assigned.

Butirosin and neomycin biosynthesis
- NADH + FMN + H+ -> NAD + FMNH2 in the cytosol. FMNH2:NAD+ oxidoreductase (EC 1.5.1.29), no gene assigned.
- NADPH + FMN + H+ -> NADP + FMNH2 in the cytosol. FMNH2:NADP+ oxidoreductase (EC 1.5.1.29), no gene assigned.

Phenylpropanoid biosynthesis
- S-Adenosyl-L-methionine + 5-Hydroxyferuloyl-CoA <-> S-Adenosyl-homocysteine + H+ + Sinapoyl-CoA in the cytosol. S-adenosyl-L-methionine:caffeoyl-CoA 3-O-methyltransferase (EC 2.1.1.104), no gene assigned.

Biosynthesis of ansamycins
- ribose-5-phosphate + Aminofructose 6-phosphate -> Sedoheptulose7-phosphate + Iminoerythrose 4-phosphate in the cytosol. sedoheptulose-7-phosphate:D-glyceraldehyde-3-phosphate (EC 2.2.1.1), no gene assigned.

Naphthalene degradation
- NADH + H+ + 1-Naphthaldehyde -> NAD + 1-Naphthalenemethanol in the cytosol. alcohol:NAD+ oxidoreductase (EC 1.1.1.1), no gene assigned.
- NADH + H+ + 2-Naphthaldehyde -> NAD + (2-Naphthyl)methanol in the cytosol. alcohol:NAD+ oxidoreductase (EC 1.1.1.1), no gene assigned.

Metabolism of xenobiotics by cytochrome P450
- NADP + 1,2-Dihydronaphthalene-1,2-diol -> NADPH + H+ + 1,2-Naphthalenediol in the cytosol. 1,2-Dihydronaphthalene-1,2-diol dehydrogenase (EC 1.3.1.20), no gene assigned.

adenosylcobalamin biosynthesis II (aerobic)
- S-Adenosyl-homocysteine + H+ + Precorrin 2 -> S-Adenosyl-L-methionine + Precorrin 1 in the cytosol. S-adenosyl-L-methionine:precorrin-1 C-methyltransferase (EC 2.1.1.107), no gene assigned.
- S-Adenosyl-homocysteine + H+ + Precorrin 1 -> S-Adenosyl-L-methionine + UroporphyrinogenIII in the cytosol. S-adenosyl-L-methionine:uroporphyrinogen-III C-methyltransferase (EC 2.1.1.107), no gene assigned.

N-Glycan biosynthesis
- GDP-mannose + Dolichyl phosphate <-> GDP + Dolichyl phosphate D-mannose in the cytosol. GDPmannose:dolichyl-phosphate O-beta-D-mannosyltransferase (EC 2.4.1.83), no gene assigned.

S-adenosyl-L-methionine cycle I
- S-Ribosylhomocysteine -> Homocysteine + 4-5-dihydroxy-2-3-pentanedione in the cytosol. S-(5-deoxy-D-ribos-5-yl)-L-homocysteine homocysteine-lyase (EC 4.4.1.21), no gene assigned.

Ether lipid metabolism
- Acyl-CoA + 1-Alkyl-sn-glycero-3-phosphate -> CoA + 2-Acyl-1-alkyl-sn-glycero-3-phosphate in the cytosol. Acetyl-CoA:1-alkyl-sn-glycero-3-phosphate 2-O-acetyltransferase (EC 2.3.1.51), no gene assigned.

Glycosphingolipid biosynthesis - ganglio series
- H2O + GM2 -> N-Acetyl-D-chondrosamine + GM3 in the cytosol. N-Acetyl-D-galactosaminyl-(N-acetylneuraminyl)-D-galactosyl-D- (EC 3.2.1.52), no gene assigned.

UREA CYCLE
- 2 ATP + NH3 + H2CO3 -> 2 ADP + Phosphate + H+ + Carbamoylphosphate in the cytosol. rxn07456 (EC 6.3.5.5), no gene assigned.

vancomycin resistance I
- H2O + Ala-Ala <-> 2 D-Alanine in the cytosol. D-Ala-D-Ala dipeptidase (EC 3.4.13.22, 3.4.17.14), no gene assigned.

Ascorbate and aldarate metabolism
- H2O + L-Galactose 1-phosphate -> Phosphate + H+ + L-Galactose in the cytosol. rxn07489 (EC 3.1.3.-), no gene assigned.

Biosynthesis of unsaturated fatty acids
- NADPH + H+ + 3-Oxostearoyl-CoA -> NADP + 3-Hydroxystearoyl-CoA in the cytosol. rxn07573 (EC 1.1.1.-), no gene assigned.

superpathway of fatty acid biosynthesis II (plant)
- NADH + H+ + (2E)-Hexadecenoyl-[acp] -> NAD + Palmitoyl-ACP in the cytosol. enoyl-[acyl-carrier-protein] reductase (NADH) (n-C16:0) (EC 1.3.1.9), no gene assigned.
- H2O + Palmitoyl-ACP -> H+ + Palmitate + ACP in the cytosol. fatty-acyl-ACP hydrolase (EC 3.1.2.14), no gene assigned.

superpathway of branched chain amino acid biosynthesis
- NADPH + H+ + 2-Aceto-2-hydroxybutanoate -> NADP + 2,3-Dihydroxy-3-methylvalerate in the cytosol. ketol-acid reductoisomerase (2-Acetolactate) (EC 1.1.1.86), no gene assigned.

spermine and spermidine degradation I
- Acetyl-CoA + Spermidine -> CoA + H+ + N1-Acetylspermidine in the cytosol. Spermidine acetyltransferase (EC 2.3.1.57), no gene assigned.

superpathway of phospholipid biosynthesis I (bacteria)
- Glycerol-3-phosphate + strcoa -> CoA + 1-octadecanoyl-sn-glycerol 3-phosphate in the cytosol. stearoyl-glycerol-3-phosphate O-acyltransferase (EC 2.3.1.15), no gene assigned.

fructoselysine and psicoselysine degradation
- ATP + fructoselysine -> ADP + Fructoselysine 6-phosphate in the cytosol. rxn11510 (EC 2.7.1.-), no gene assigned.

Flavone and flavonol biosynthesis
- H2O + Luteolin 7-O-[beta-D-glucuronosyl-(1->2)-beta-D-glucuronide]-4'-O-beta-D- glucuronide -> Glucuronate + Luteolin 7-O-beta-D-diglucuronide in the cytosol. beta-D-glucuronoside glucuronosohydrolase (EC 3.2.1.31), no gene assigned.

Phosphonate and phosphinate metabolism
- Acetyl-CoA + Demethylphosphinothricin <-> CoA + N-Adpt in the cytosol. acetyl-CoA:demethylphosphinothricin N-acetyltransferase (EC 2.3.1.-, 2.3.1.183), no gene assigned.

sulfide oxidation III (persulfide dioxygenase)
- H2O + O2 + S-Sulfanylglutathione -> GSH + Sulfite in the cytosol. S-sulfanylglutathione:oxygen oxidoreductase (EC 1.13.11.18), no gene assigned.

Chloroalkane and chloroalkene degradation
- NAD + trans-3-Chloro-2-propene-1-ol <-> NADH + H+ + 3-Chloroallyl aldehyde in the cytosol. trans-3-Chloro-2-propene-1-ol:NAD+ oxidoreductase (EC 1.1.1.1), no gene assigned.
- NAD + cis-3-Chloro-2-propene-1-ol <-> NADH + H+ + cis-3-Chloroallyl aldehyde in the cytosol. cis-3-Chloro-2-propene-1-ol:NAD+ oxidoreductase (EC 1.1.1.1), no gene assigned.

ketogluconate metabolism
- NADP + L-Sorbosonate <-> NADPH + H+ + 2,5-diketo-D-gluconate in the cytosol. 2-dehydro-L-idonate:NADP+ 5-oxidoreductase (EC 1.1.1.274), no gene assigned.

ATP biosynthesis
- ADP [cytosol] + Phosphate [cytosol] + 4 H+ [extracellularC] -> H2O [cytosol] + ATP [cytosol] + 3 H+ [cytosol]. ATP synthase (four protons for one ATP) (periplasm) (EC 3.6.3.14, 7.1.2.2), no gene assigned.

L-leucine degradation I
- ADP + Phosphate + Isovaleryl-CoA -> ATP + CoA + Isovaleric acid in the cytosol. 4-Methyl-2-oxopentanoate:NAD+ oxidoreductase (EC 1.2.1.25), no gene assigned.